2686092.3 (emmamglass/ProbioticsAndWomensHealth): Histidine metabolism
Organism: Halobacillus ihumii
16 reactions and 29 genes.
The model file names no subsystems; reactions are grouped by the subsystem or pathway that their identifiers have in BiGG, VMH, KEGG or MetaCyc, so a group may be only a fragment of its pathway.
Gene identifiers with a prefix, such as vig:BKP57_04525, appear to be sequence matches in KEGG and can belong to other species.

1. 4,5-Dihydro-4-oxo-5-imidazolepropanoate hydro-lyase (rxn02085_c), EC 4.2.1.49
   4-Imidazolone-5-propanoate <=> Urocanate + H2O  (cytosol)
   Genes: vig:BKP57_04525

2. Imidazole acetaldehyde:NAD+ oxidoreductase (rxn32516_c), EC 1.2.1.3
   Imidazole acetaldehyde + H2O + NAD <=> 4-Imidazoleacetate + NADH + 2 H+  (cytosol)
   Genes: beo:BEH_14660 or sld:T261_0279 or vne:CFK40_17260 or bmur:ABE28_002625 or hhd:HBHAL_1329 or lao:AOX59_13580 or bha:BH0203

3. Phosphoribosyladenosine Triphosphate:Pyrophosphate Phosphoribosyltransferase (rxn19213_c), EC 2.4.2.17
   ATP + PRPP => Phosphoribosyl-ATP + PPi + H+  (cytosol)
   Genes: hhd:HBHAL_4026 or hmn:HM131_06815

4. Phosphoribosyl-Atp Pyrophosphatase (rxn19898_c), EC 3.6.1.31
   H2O + Phosphoribosyl-ATP => Phosphoribosyl-AMP + PPi + 2 H+  (cytosol)
   Genes: hmn:HM131_06845

5. 1-(5-phospho-D-ribosyl)-AMP 1,6-hydrolase (rxn30697_c), EC 3.5.4.19
   H2O + Phosphoribosyl-AMP <=> phosphoribosylformiminoaicar-phosphate  (cytosol)
   Genes: hmn:HM131_06845

6. 1-(5-Phosphoribosyl)-5-[(5-Phosphoribosylamino)Methylideneamino]Imidazole-4-Carboxamide Ketol-Isomerase (rxn20608_c), EC 5.3.1.16
   phosphoribosylformiminoaicar-phosphate <=> phosphoribulosylformimino-AICAR-phosphate  (cytosol)
   Genes: hmn:HM131_06835

7. GLUTAMIDOTRANS-RXN (rxn19830_c), EC 2.4.2.-, 4.1.3.-, 4.3.2.10
   phosphoribulosylformimino-AICAR-phosphate + L-Glutamine => L-Glutamate + H+ + D-erythro-imidazol-glycerol-phosphate + AICAR  (cytosol)
   Genes: hmn:HM131_06830 or hmn:HM131_06840

8. 5-Amino-2-oxopentanoate:2-oxoglutarate aminotransferase (rxn38148_c), EC 2.6.1.9
   L-Glutamate + imidazole acetol-phosphate <=> 2-Oxoglutarate + L-histidinol-phosphate  (cytosol)
   Genes: hhd:HBHAL_2370 or hli:HLI_00500

9. HISTIDPHOS-RXN (rxn30698_c), EC 3.1.3.15
   L-histidinol-phosphate + H2O => L-Histidinol + Phosphate  (cytosol)
   Genes: hli:HLI_12170 or hli:HLI_17795

10. Histidinol dehydrogenase (rxn19896_c), EC 1.1.1.23
   NAD + L-Histidinol <=> NADH + H+ + L-Histidinal  (cytosol)
   Genes: bcv:Bcav_2396 or hmn:HM131_06820

11. Histidinal dehydrogenase (rxn19892_c), EC 1.1.1.23
   L-Histidinal + H2O + NAD <=> NADH + 2 H+ + L-Histidine  (cytosol)
   Genes: bcv:Bcav_2396 or hmn:HM131_06820

12. L-Histidine Ammonia-Lyase (Urocanate-Forming) (rxn00867_c), EC 4.3.1.3
   L-Histidine => Urocanate + NH3  (cytosol)
   Genes: vhl:BME96_03465

13. N-Formimino-L-glutamate formiminohydrolase (rxn01639_c), EC 3.5.3.8
   Formamide + L-Glutamate => N-Formimino-L-glutamate + H2O  (cytosol)
   Genes: keb:GXN75_03160

14. D-erythro-1-(Imidazol-4-yl)glycerol 3-phosphate hydro-lyase (rxn30708_c), EC 4.2.1.19
   D-erythro-imidazol-glycerol-phosphate => imidazole acetol-phosphate + H2O  (cytosol)
   Genes: hmn:HM131_06825

15. 4-imidazolone-5-propanoate amidohydrolase (rxn01642_c), EC 3.5.2.7
   H2O + 4-Imidazolone-5-propanoate => N-Formimino-L-glutamate  (cytosol)
   Genes: rdp:RD2015_3813 or hmr:Hipma_1623 or kpul:GXN76_08990 or vhl:BME96_14715

16. N-Methylhistamine:Oxygen Oxidoreductase (Deaminating) (Copper-Containing) (rxn03195_c), EC 1.4.3.4
   3-Methylhistamine + H2O + O2 => Methylimidazoleacetaldehyde + NH3 + H2O2  (cytosol)
   Genes: hmn:HM131_05610 or ffa:FFWV33_05885